Alginate biosynthesis in Magnetospirillum molischianum DSM 120

Class: Glycan biosynthesis. Proteins placed by automatic annotation (unreviewed entries).

Other members. Genes: PHAMO_280016 (H8FSZ4)
